Inhibition of voltage gated Ca2+ channels via Gbeta/gamma subunits

Organism: Rattus norvegicus
Source: Reactome R-RNO-997272

Inferred computationally, by protein orthology, from the curated human pathway; names of forms and residue numbers follow that pathway's proteins.

Parent pathway: Activation of GABAB receptors

Evidence (PubMed): 20655481, 20655490

Steps in order:

Step 1. Binding of Gbeta/gamma to GIRK/Kir3 channels
Inputs: Kir heterotetramers + GABA B receptor G-protein beta-gamma complex
Outputs: GABA B receptor G-protein beta-gamma and Kir3 channel complex
Location: plasma membrane
Catalyst: GABBR1:GABBR2:GABA, G protein-coupled GABA receptor activity
Where:
  Kir heterotetramers = any of Kir2.1:Kirx.x heterotetramer, Kir3 heterotetramer, Kir4.1:Kir5.1 heterotetramer, Kir4.2:Kir5.1 heterotetramer
  Kir2.1:Kirx.x heterotetramer = complex of 2 KCNJ2, 2 Kirx.x that interacts with Kir2.1
  Kirx.x that interacts with Kir2.1 = any of KCNJ10, KCNJ12, KCNJ4, KCNJ16
  Kir3 heterotetramer = complex of 4 Kir3.x channels
  Kir3.x channels = any of KCNJ3, KCNJ6, KCNJ9, KCNJ5
  Kir4.1:Kir5.1 heterotetramer = complex of 2 KCNJ10, 2 KCNJ16
  Kir4.2:Kir5.1 heterotetramer = complex of 2 KCNJ16, 2 KCNJ15
  GABA B receptor G-protein beta-gamma complex = complex of G-protein beta-gamma complex, GABBR1:GABBR2:GABA
  G-protein beta-gamma complex = complex of GNB, G-protein gamma subunit
  GNB = any of GNB1, GNB2, GNB3, GNB4, GNB5
  G-protein gamma subunit = any of GNG3, GNG4, Homologues of GNG5, GNG7, GNG8, Gng10-ps1, GNG11, GNG12, GNGT1
  Homologues of GNG5 = any of GNG5
  GABBR1:GABBR2:GABA = complex of GABA, GABBR1:GABBR2
  GABA = gamma-aminobutyric acid zwitterion
  GABBR1:GABBR2 = complex of GABBR2, GABBR1
  GABA B receptor G-protein beta-gamma and Kir3 channel complex = complex of Kir heterotetramers, GABA B receptor G-protein beta-gamma complex
Evidence (PubMed): 20655490
Follows, from another pathway: GABAB heterodimeric receptor binds GABA (in GABA B receptor activation)
Next: step 2

Step 2. Activation of GIRK/Kir3 Channels
Inputs: K+ [cytosol]
Outputs: K+ [extracellular region]
Catalyst: GABA B receptor G-protein beta-gamma and Kir3 channel complex [plasma membrane], G-protein activated inward rectifier potassium channel activity (active unit: Kir heterotetramers)
Evidence (PubMed): 17185339

Genes (26): Gabbr1, Gabbr2, Gnb1, Gnb2, Gnb3, Gnb4, Gnb5, Gng10-ps1, Gng11, Gng12, Gng3, Gng4, Gng5, Gng7, Gng8, Gngt1, Kcnj10, Kcnj12, Kcnj15, Kcnj16, Kcnj2, Kcnj3, Kcnj4, Kcnj5, Kcnj6, Kcnj9